Organism: Acetilactobacillus jinshanensis HSLZ-75, genome GCF_004359375.1 (Bacilli); 2 of 4 orthologous groups of one pathway present.

- SerA, Phosphoglycerate dehydrogenase (COG0111; EC 1.1.1.95): ELX58_RS00640 (WP_133442538.1, 384 aa), ELX58_RS00885 (WP_133441300.1, 310 aa)
  (2R)-3-phosphoglycerate + NAD(+) = 3-phosphooxypyruvate + NADH + H(+)
- GlyA, Glycine/serine hydroxymethyltransferase (COG0112; EC 2.1.2.1): ELX58_RS05160 (WP_133442089.1, 413 aa)
  (6R)-5,10-methylene-5,6,7,8-tetrahydrofolate + glycine + H2O = (6S)-5,6,7,8-tetrahydrofolate + L-serine
Not found in this genome: SerC (COG1932), SerB (COG0560)

Pathway or system: Serine biosynthesis.
